Organism: Paenibacillus baekrokdamisoli. Proteins placed by automatic annotation (unreviewed entries).

Member: mannonate dehydratase (EC 4.2.1.8). Genes: uxuA_1 (Back11_34920, A0A3G9ITE4), uxuA_3 (Back11_48670, A0A3G9IZ18), uxuA_2 (Back11_35000, A0A3G9J1A7), uxuA_4 (Back11_60030, A0A3G9JKK1)
  D-mannonate = 2-dehydro-3-deoxy-D-gluconate + H2O [RHEA:20097]

Pathway: pentose and glucuronate interconversion (carbohydrate metabolism) in Paenibacillus baekrokdamisoli.
